UDP-4-deoxy-4-formamido-beta-L-arabinose biosynthesis in Pseudomonas laurentiana

Class: Nucleotide-sugar biosynthesis. Proteins placed by automatic annotation (unreviewed entries).

Sub-pathway: UDP-4-deoxy-4-formamido-beta-L-arabinose from UDP-alpha-D-glucuronate
Step 2 of 3: UDP-4-amino-4-deoxy-L-arabinose aminotransferase (EC 2.6.1.87). Genes: arnB (G3O07_10410, A0A6I5RQV1)
  UDP-4-amino-4-deoxy-beta-L-arabinose + 2-oxoglutarate = UDP-beta-L-threo-pentopyranos-4-ulose + L-glutamate [RHEA:24710]
